Lipid IV(A) biosynthesis in Parapedobacter indicus

Class: Glycolipid biosynthesis. Proteins placed by automatic annotation (unreviewed entries).

Sub-pathway: lipid IV(A) from (3R)-3-hydroxytetradecanoyl-[acyl-carrier-protein] and UDP-N-acetyl-alpha-D-glucosamine
Step 2 of 6: UDP-3-O-acyl-N-acetylglucosamine deacetylase (EC 3.5.1.108). Genes: lpxC (SAMN05444682_105216, A0A1I3KJ35)
  a UDP-3-O-[(3R)-3-hydroxyacyl]-N-acetyl-alpha-D-glucosamine + H2O = a UDP-3-O-[(3R)-3-hydroxyacyl]-alpha-D-glucosamine + acetate [RHEA:67816]
Step 6 of 6: tetraacyldisaccharide 4'-kinase (EC 2.7.1.130). Genes: lpxK (SAMN05444682_11211, A0A1I3T2P2)
  a lipid A disaccharide + ATP = a lipid IVA + ADP + H(+) [RHEA:67840]
